EMBL GEMs Enterococcus columbae DSM 7374 ATCC 51263: Cell Envelope Biosynthesis
Organism: Enterococcus columbae DSM 7374 ATCC 51263
117 reactions and 35 genes.
The model file names no subsystems; reactions are grouped by the subsystem or pathway that their identifiers have in BiGG, VMH, KEGG or MetaCyc, so a group may be only a fragment of its pathway.

reaction | equation | compartment | EC | gene rule | PMID
3OAR40: 3-oxoacyl-[acyl-carrier-protein] reductase (n-C4:0) | Acetoacetyl-ACP + H+ + NADPH <=> (3R)-3-Hydroxyacyl-[acyl-carrier protein] + NADP+ | cytosol | 1.1.1.100 | WP_016182686.1 or WP_016183034.1 or WP_016184427.1 | -
3HAD40: 3-hydroxyacyl-[acyl-carrier-protein] dehydratase (n-C4:0) | (3R)-3-Hydroxyacyl-[acyl-carrier protein] => But-2-enoyl-[acyl-carrier protein] + H2O | cytosol | 4.2.1.58 | WP_016183031.1 | -
EAR40x: Enoyl-[acyl-carrier-protein] reductase (NADH) (n-C4:0) | But-2-enoyl-[acyl-carrier protein] + H+ + NADH => Butyryl-ACP (n-C4:0ACP) + NAD+ | cytosol | 2.3.1.- | WP_016182678.1 | -
3OAS60: 3-oxoacyl-[acyl-carrier-protein] synthase (n-C6:0) | Butyryl-ACP (n-C4:0ACP) + H+ + Malonyl-[acyl-carrier protein] => 3-Oxohexanoyl-[acyl-carrier protein] + Acyl carrier protein + CO2 | cytosol | 2.3.1.86 | WP_016183033.1 or WP_016183037.1 | -
3OAR60: 3-oxoacyl-[acyl-carrier-protein] reductase (n-C6:0) | 3-Oxohexanoyl-[acyl-carrier protein] + H+ + NADPH <=> (R)-3-Hydroxyhexanoyl-[acyl-carrier protein] + NADP+ | cytosol | 2.3.1.86 | WP_016182686.1 or WP_016183034.1 or WP_016184427.1 | -
3HAD60: 3-hydroxyacyl-[acyl-carrier-protein] dehydratase (n-C6:0) | (R)-3-Hydroxyhexanoyl-[acyl-carrier protein] => H2O + Trans-Hex-2-enoyl-[acyl-carrier protein] | cytosol | 4.2.1.59 | WP_016183031.1 | -
EAR60x: Enoyl-[acyl-carrier-protein] reductase (NADH) (n-C6:0) | H+ + NADH + Trans-Hex-2-enoyl-[acyl-carrier protein] => Hexanoyl-ACP (n-C6:0ACP) + NAD+ | cytosol | 2.3.1.- | WP_016182678.1 | -
3OAS80: 3-oxoacyl-[acyl-carrier-protein] synthase (n-C8:0) | H+ + Hexanoyl-ACP (n-C6:0ACP) + Malonyl-[acyl-carrier protein] => 3-Oxooctanoyl-[acyl-carrier protein] + Acyl carrier protein + CO2 | cytosol | 2.3.1.86 | WP_016183033.1 or WP_016183037.1 | -
3OAR80: 3-oxoacyl-[acyl-carrier-protein] reductase (n-C8:0) | 3-Oxooctanoyl-[acyl-carrier protein] + H+ + NADPH <=> (R)-3-Hydroxyoctanoyl-[acyl-carrier protein] + NADP+ | cytosol | 2.3.1.86 | WP_016182686.1 or WP_016183034.1 or WP_016184427.1 | -
3HAD80: 3-hydroxyacyl-[acyl-carrier-protein] dehydratase (n-C8:0) | (R)-3-Hydroxyoctanoyl-[acyl-carrier protein] => H2O + Trans-Oct-2-enoyl-[acyl-carrier protein] | cytosol | 4.2.1.59 | WP_016183031.1 | -
EAR80x: Enoyl-[acyl-carrier-protein] reductase (NADH) (n-C8:0) | H+ + NADH + Trans-Oct-2-enoyl-[acyl-carrier protein] => NAD+ + Octanoyl-ACP (n-C8:0ACP) | cytosol | 2.3.1.- | WP_016182678.1 | -
3OAS100: 3-oxoacyl-[acyl-carrier-protein] synthase (n-C10:0) | H+ + Malonyl-[acyl-carrier protein] + Octanoyl-ACP (n-C8:0ACP) => 3-Oxodecanoyl-[acyl-carrier protein] + Acyl carrier protein + CO2 | cytosol | 2.3.1.86 | WP_016183033.1 or WP_016183037.1 | -
3OAR100: 3-oxoacyl-[acyl-carrier-protein] reductase (n-C10:0) | 3-Oxodecanoyl-[acyl-carrier protein] + H+ + NADPH <=> (R)-3-Hydroxydecanoyl-[acyl-carrier protein] + NADP+ | cytosol | 2.3.1.86 | WP_016182686.1 or WP_016183034.1 or WP_016184427.1 | -
3HAD100: 3-hydroxyacyl-[acyl-carrier-protein] dehydratase (n-C10:0) | (R)-3-Hydroxydecanoyl-[acyl-carrier protein] => H2O + Trans-Dec-2-enoyl-[acyl-carrier protein] | cytosol | 4.2.1.59 | WP_016183031.1 | -
EAR100x: Enoyl-[acyl-carrier-protein] reductase (NADH) (n-C10:0) | H+ + NADH + Trans-Dec-2-enoyl-[acyl-carrier protein] => Decanoyl-ACP (n-C10:0ACP) + NAD+ | cytosol | 2.3.1.- | WP_016182678.1 | -
3OAS120: 3-oxoacyl-[acyl-carrier-protein] synthase (n-C12:0) | Decanoyl-ACP (n-C10:0ACP) + H+ + Malonyl-[acyl-carrier protein] => 3-Oxododecanoyl-[acyl-carrier protein] + Acyl carrier protein + CO2 | cytosol | 2.3.1.86 | WP_016183033.1 or WP_016183037.1 | -
3OAR120: 3-oxoacyl-[acyl-carrier-protein] reductase (n-C12:0) | 3-Oxododecanoyl-[acyl-carrier protein] + H+ + NADPH <=> (R)-3-Hydroxydodecanoyl-[acyl-carrier protein] + NADP+ | cytosol | 2.3.1.86 | WP_016182686.1 or WP_016183034.1 or WP_016184427.1 | -
3HAD120: 3-hydroxyacyl-[acyl-carrier-protein] dehydratase (n-C12:0) | (R)-3-Hydroxydodecanoyl-[acyl-carrier protein] => H2O + Trans-Dodec-2-enoyl-[acyl-carrier protein] | cytosol | 4.2.1.59 | WP_016183031.1 | -
EAR120x: Enoyl-[acyl-carrier-protein] reductase (NADH) (n-C12:0) | H+ + NADH + Trans-Dodec-2-enoyl-[acyl-carrier protein] => Dodecanoyl-ACP (n-C12:0ACP) + NAD+ | cytosol | 2.3.1.- | WP_016182678.1 | -
3OAS140: 3-oxoacyl-[acyl-carrier-protein] synthase (n-C14:0) | Dodecanoyl-ACP (n-C12:0ACP) + H+ + Malonyl-[acyl-carrier protein] => 3-Oxotetradecanoyl-[acyl-carrier protein] + Acyl carrier protein + CO2 | cytosol | 2.3.1.86 | WP_016183033.1 or WP_016183037.1 | -
3OAR140: 3-oxoacyl-[acyl-carrier-protein] reductase (n-C14:0) | 3-Oxotetradecanoyl-[acyl-carrier protein] + H+ + NADPH <=> (R)-3-Hydroxytetradecanoyl-[acyl-carrier protein] + NADP+ | cytosol | 2.3.1.86 | WP_016182686.1 or WP_016183034.1 or WP_016184427.1 | -
3HAD140: 3-hydroxyacyl-[acyl-carrier-protein] dehydratase (n-C14:0) | (R)-3-Hydroxytetradecanoyl-[acyl-carrier protein] => H2O + Trans-Tetradec-2-enoyl-[acyl-carrier protein] | cytosol | 4.2.1.59 | WP_016183031.1 | -
EAR140x: Enoyl-[acyl-carrier-protein] reductase (NADH) (n-C14:0) | H+ + NADH + Trans-Tetradec-2-enoyl-[acyl-carrier protein] => Myristoyl-ACP (n-C14:0ACP) + NAD+ | cytosol | 2.3.1.- | WP_016182678.1 | -
3OAS160: 3-oxoacyl-[acyl-carrier-protein] synthase (n-C16:0) | H+ + Malonyl-[acyl-carrier protein] + Myristoyl-ACP (n-C14:0ACP) => 3-Oxohexadecanoyl-[acyl-carrier protein] + Acyl carrier protein + CO2 | cytosol | 2.3.1.86 | WP_016183033.1 or WP_016183037.1 | -
3OAR160: 3-oxoacyl-[acyl-carrier-protein] reductase (n-C16:0) | 3-Oxohexadecanoyl-[acyl-carrier protein] + H+ + NADPH <=> R-3-hydroxypalmitoyl-[acyl-carrier protein] + NADP+ | cytosol | 2.3.1.86 | WP_016182686.1 or WP_016183034.1 or WP_016184427.1 | -
3HAD160: 3-hydroxyacyl-[acyl-carrier-protein] dehydratase (n-C16:0) | R-3-hydroxypalmitoyl-[acyl-carrier protein] => H2O + Trans-Hexadec-2-enoyl-[acyl-carrier protein] | cytosol | 4.2.1.59 | WP_016183031.1 | -
EAR160x: Enoyl-[acyl-carrier-protein] reductase (NADH) (n-C16:0) | H+ + NADH + Trans-Hexadec-2-enoyl-[acyl-carrier protein] => NAD+ + Palmitoyl-ACP (n-C16:0ACP) | cytosol | 1.3.1.9 | WP_016182678.1 | -
3OAS180: 3-oxoacyl-[acyl-carrier-protein] synthase (n-C18:0) | H+ + Malonyl-[acyl-carrier protein] + Palmitoyl-ACP (n-C16:0ACP) => 3-Oxooctadecanoyl-[acyl-carrier protein] + Acyl carrier protein + CO2 | cytosol | 2.3.1.41 | WP_016183033.1 or WP_016183037.1 | -
3OAR180: 3-oxoacyl-[acyl-carrier-protein] reductase (n-C18:0) | 3-Oxooctadecanoyl-[acyl-carrier protein] + H+ + NADPH <=> (R)-3-Hydroxyoctadecanoyl-[acyl-carrier protein] + NADP+ | cytosol | 1.1.1.100 | WP_016182686.1 or WP_016183034.1 or WP_016184427.1 | -
3HAD180: 3-hydroxyacyl-[acyl-carrier-protein] dehydratase (n-C18:0) | (R)-3-Hydroxyoctadecanoyl-[acyl-carrier protein] => H2O + Trans-octadec-2-enoyl-[acyl-carrier protein] | cytosol | 4.2.1.61 | WP_016183031.1 | -
EAR180x: Enoyl-[acyl-carrier-protein] reductase (NADH) (n-C18:0) | H+ + NADH + Trans-octadec-2-enoyl-[acyl-carrier protein] => NAD+ + Octadecanoyl-ACP (n-C18:0ACP) | cytosol | 1.3.1.9 | WP_016182678.1 | -
EAR180y: Enoyl-[acyl-carrier-protein] reductase (NADPH) (n-C18:0) | H+ + NADPH + Trans-octadec-2-enoyl-[acyl-carrier protein] => NADP+ + Octadecanoyl-ACP (n-C18:0ACP) | cytosol | 1.3.1.10 | WP_016182678.1 | -
AACPS1: Acyl-[acyl-carrier-protein] synthetase (n-C14:0) | Acyl carrier protein + ATP + Tetradecanoate (n-C14:0) => AMP + Myristoyl-ACP (n-C14:0ACP) + Diphosphate | cytosol | 6.2.1.20 | - | -
AACPS2: Acyl-[acyl-carrier-protein] synthetase  (n-C14:1) | Acyl carrier protein + ATP + Tetradecenoate (n-C14:1) => AMP + Diphosphate + Cis-tetradec-7-enoyl-[acyl-carrier protein] (n-C14:1) | cytosol | 6.2.1.20 | - | -
3OAS161: 3-oxoacyl-[acyl-carrier-protein] synthase (n-C16:1) | H+ + Malonyl-[acyl-carrier protein] + Cis-tetradec-7-enoyl-[acyl-carrier protein] (n-C14:1) => 3-oxo-cis-palm-9-eoyl-[acyl-carrier protein] + Acyl carrier protein + CO2 | cytosol | 2.3.1.41 | WP_016183033.1 or WP_016183037.1 | -
3OAR161: 3-oxoacyl-[acyl-carrier-protein] reductase (n-C16:1) | 3-oxo-cis-palm-9-eoyl-[acyl-carrier protein] + H+ + NADPH => (R)-3-hydroxy-cis-palm-9-eoyl-[acyl-carrier protein] + NADP+ | cytosol | 1.1.1.100 | WP_016182686.1 or WP_016183034.1 or WP_016184427.1 | -
3HAD161: 3-hydroxyacyl-[acyl-carrier-protein] dehydratase (n-C16:1) | (R)-3-hydroxy-cis-palm-9-eoyl-[acyl-carrier protein] => H2O + Trans-3-cis-9-palmitoleoyl-[acyl-carrier protein] | cytosol | 4.2.1.61 | WP_016183031.1 | -
EAR161x: Enoyl-[acyl-carrier-protein] reductase (NADH) (n-C16:1) | H+ + NADH + Trans-3-cis-9-palmitoleoyl-[acyl-carrier protein] => Cis-hexadec-9-enoyl-[acyl-carrier protein] (n-C16:1) + NAD+ | cytosol | 1.3.1.9 | WP_016182678.1 | -
3OAS181: 3-oxoacyl-[acyl-carrier-protein] synthase (n-C18:1) | H+ + Cis-hexadec-9-enoyl-[acyl-carrier protein] (n-C16:1) + Malonyl-[acyl-carrier protein] => 3-oxo-cis-vacc-11-enoyl-[acyl-carrier protein] + Acyl carrier protein + CO2 | cytosol | 2.3.1.179 | WP_016183033.1 or WP_016183037.1 | -
3OAR181: 3-oxoacyl-[acyl-carrier-protein] reductase (n-C18:1) | 3-oxo-cis-vacc-11-enoyl-[acyl-carrier protein] + H+ + NADPH => (R)-3-hydroxy-cis-vacc-11-enoyl-[acyl-carrier protein] + NADP+ | cytosol | 1.1.1.100 | WP_016182686.1 or WP_016183034.1 or WP_016184427.1 | -
3HAD181: 3-hydroxyacyl-[acyl-carrier-protein] dehydratase (n-C18:1) | (R)-3-hydroxy-cis-vacc-11-enoyl-[acyl-carrier protein] => H2O + Trans-3-cis-11-vacceoyl-[acyl-carrier protein] | cytosol | 4.2.1.61 | WP_016183031.1 | -
EAR181x: Enoyl-[acyl-carrier-protein] reductase (NADH) (n-C18:1) | H+ + NADH + Trans-3-cis-11-vacceoyl-[acyl-carrier protein] => NAD+ + Cis-octadec-11-enoyl-[acyl-carrier protein] (n-C18:1) | cytosol | 1.3.1.9 | WP_016182678.1 | -
EAR181y: Enoyl-[acyl-carrier-protein] reductase (NADPH) (n-C18:1) | H+ + NADPH + Trans-3-cis-11-vacceoyl-[acyl-carrier protein] => NADP+ + Cis-octadec-11-enoyl-[acyl-carrier protein] (n-C18:1) | cytosol | 1.3.1.10 | WP_016182678.1 | -
AACPS3: Acyl-[acyl-carrier-protein] synthetase  (n-C16:0) | Acyl carrier protein + ATP + Hexadecanoate (n-C16:0) => AMP + Palmitoyl-ACP (n-C16:0ACP) + Diphosphate | cytosol | 6.2.1.20 | - | -
AACPS4: Acyl-[acyl-carrier-protein] synthetase  (n-C16:1) | Acyl carrier protein + ATP + Hexadecenoate (n-C16:1) => AMP + Cis-hexadec-9-enoyl-[acyl-carrier protein] (n-C16:1) + Diphosphate | cytosol | - | - | -
AACPS5: Acyl-[acyl-carrier-protein] synthetase  (n-C18:1) | Acyl carrier protein + ATP + Octadecenoate (n-C18:1) => AMP + Cis-octadec-11-enoyl-[acyl-carrier protein] (n-C18:1) + Diphosphate | cytosol | - | - | -
AACPS6: Acyl-[acyl-carrier-protein] synthetase  (n-C18:0) | Acyl carrier protein + ATP + Octadecanoate (n-C18:0) => AMP + Octadecanoyl-ACP (n-C18:0ACP) + Diphosphate | cytosol | 6.2.1.20 | - | -
AACPS7: Acyl-[acyl-carrier-protein] synthetase  (n-C12:0) | Acyl carrier protein + ATP + Dodecanoate (n-C12:0) => AMP + Dodecanoyl-ACP (n-C12:0ACP) + Diphosphate | cytosol | 6.2.1. | - | -
EAR161y: Enoyl-[acyl-carrier-protein] reductase (NADPH) (n-C16:1) | H+ + NADPH + Trans-3-cis-9-palmitoleoyl-[acyl-carrier protein] => Cis-hexadec-9-enoyl-[acyl-carrier protein] (n-C16:1) + NADP+ | cytosol | 1.3.1.10 | WP_016182678.1 | -
EAR160y: Enoyl-[acyl-carrier-protein] reductase (NADPH) (n-C16:0) | H+ + NADPH + Trans-Hexadec-2-enoyl-[acyl-carrier protein] => NADP+ + Palmitoyl-ACP (n-C16:0ACP) | cytosol | 1.3.1.10 | WP_016182678.1 | -
EAR140y: Enoyl-[acyl-carrier-protein] reductase (NADPH) (n-C14:0) | H+ + NADPH + Trans-Tetradec-2-enoyl-[acyl-carrier protein] => Myristoyl-ACP (n-C14:0ACP) + NADP+ | cytosol | 2.3.1.86 | WP_016182678.1 | -
EAR120y: Enoyl-[acyl-carrier-protein] reductase (NADPH) (n-C12:0) | H+ + NADPH + Trans-Dodec-2-enoyl-[acyl-carrier protein] => Dodecanoyl-ACP (n-C12:0ACP) + NADP+ | cytosol | 2.3.1.86 | WP_016182678.1 | -
EAR100y: Enoyl-[acyl-carrier-protein] reductase (NADPH) (n-C10:0) | H+ + NADPH + Trans-Dec-2-enoyl-[acyl-carrier protein] => Decanoyl-ACP (n-C10:0ACP) + NADP+ | cytosol | 2.3.1.86 | WP_016182678.1 | -
T2DECAI: Trans-2-decenoyl-ACP isomerase | Trans-Dec-2-enoyl-[acyl-carrier protein] <=> Cis-dec-3-enoyl-[acyl-carrier protein] (n-C10:1) | cytosol | - | - | -
3OAS121: 3-oxoacyl-[acyl-carrier-protein] synthase (n-C12:1) | Cis-dec-3-enoyl-[acyl-carrier protein] (n-C10:1) + H+ + Malonyl-[acyl-carrier protein] => 3-oxo-cis-dodec-5-enoyl-[acyl-carrier protein] + Acyl carrier protein + CO2 | cytosol | 2.3.1.41 | WP_016183033.1 or WP_016183037.1 | -
3OAR121: 3-oxoacyl-[acyl-carrier-protein] reductase (n-C12:1) | 3-oxo-cis-dodec-5-enoyl-[acyl-carrier protein] + H+ + NADPH => (R)-3-hydroxy-cis-dodec-5-enoyl-[acyl-carrier protein] + NADP+ | cytosol | 1.1.1.100 | WP_016182686.1 or WP_016183034.1 or WP_016184427.1 | -
3HAD121: 3-hydroxyacyl-[acyl-carrier-protein] dehydratase (n-C12:1) | (R)-3-hydroxy-cis-dodec-5-enoyl-[acyl-carrier protein] => H2O + Trans-3-cis-5-dodecenoyl-[acyl-carrier protein] | cytosol | 4.2.1.61 | WP_016183031.1 | -
EAR121x: Enoyl-[acyl-carrier-protein] reductase (NADH) (n-C12:1) | H+ + NADH + Trans-3-cis-5-dodecenoyl-[acyl-carrier protein] => Cis-dodec-5-enoyl-[acyl-carrier protein] (n-C12:1) + NAD+ | cytosol | 1.3.1.9 | WP_016182678.1 | -
3OAS141: 3-oxoacyl-[acyl-carrier-protein] synthase (n-C14:1) | Cis-dodec-5-enoyl-[acyl-carrier protein] (n-C12:1) + H+ + Malonyl-[acyl-carrier protein] => 3-oxo-cis-myristol-7-eoyl-[acyl-carrier protein] + Acyl carrier protein + CO2 | cytosol | 2.3.1.41 | WP_016183033.1 or WP_016183037.1 | -
3OAR141: 3-oxoacyl-[acyl-carrier-protein] reductase (n-C14:1) | 3-oxo-cis-myristol-7-eoyl-[acyl-carrier protein] + H+ + NADPH => (R)-3-hydroxy-cis-myristol-7-eoyl-[acyl-carrier protein] + NADP+ | cytosol | 1.1.1.100 | WP_016182686.1 or WP_016183034.1 or WP_016184427.1 | -
3HAD141: 3-hydroxyacyl-[acyl-carrier-protein] dehydratase (n-C14:1) | (R)-3-hydroxy-cis-myristol-7-eoyl-[acyl-carrier protein] => H2O + Trans-3-cis-7-myristoleoyl-[acyl-carrier protein] | cytosol | 4.2.1.61 | WP_016183031.1 | -
EAR141x: Enoyl-[acyl-carrier-protein] reductase (NADH) (n-C14:1) | H+ + NADH + Trans-3-cis-7-myristoleoyl-[acyl-carrier protein] => NAD+ + Cis-tetradec-7-enoyl-[acyl-carrier protein] (n-C14:1) | cytosol | 1.3.1.9 | WP_016182678.1 | -
EAR141y: Enoyl-[acyl-carrier-protein] reductase (NADPH) (n-C14:1) | H+ + NADPH + Trans-3-cis-7-myristoleoyl-[acyl-carrier protein] => NADP+ + Cis-tetradec-7-enoyl-[acyl-carrier protein] (n-C14:1) | cytosol | 1.3.1.10 | WP_016182678.1 | -
EAR121y: Enoyl-[acyl-carrier-protein] reductase (NADPH) (n-C12:1) | H+ + NADPH + Trans-3-cis-5-dodecenoyl-[acyl-carrier protein] => Cis-dodec-5-enoyl-[acyl-carrier protein] (n-C12:1) + NADP+ | cytosol | 1.3.1.10 | WP_016182678.1 | -
FA80ACPHi: Fatty-acyl-ACP hydrolase | H2O + Octanoyl-ACP (n-C8:0ACP) => Acyl carrier protein + H+ + Octanoate (n-C8:0) | cytosol | 3.1.2.21 | - | -
EAR80y: Enoyl-[acyl-carrier-protein] reductase (NADPH) (n-C8:0) | H+ + NADPH + Trans-Oct-2-enoyl-[acyl-carrier protein] => NADP+ + Octanoyl-ACP (n-C8:0ACP) | cytosol | 2.3.1.86 | WP_016182678.1 | -
EAR60y: Enoyl-[acyl-carrier-protein] reductase (NADPH) (n-C6:0) | H+ + NADPH + Trans-Hex-2-enoyl-[acyl-carrier protein] => Hexanoyl-ACP (n-C6:0ACP) + NADP+ | cytosol | 2.3.1.86 | WP_016182678.1 | -
EAR40y: Enoyl-[acyl-carrier-protein] reductase (NADPH) (n-C4:0) | But-2-enoyl-[acyl-carrier protein] + H+ + NADPH => Butyryl-ACP (n-C4:0ACP) + NADP+ | cytosol | 2.3.1.86 | WP_016182678.1 | -
ALAALAr: D-alanine-D-alanine ligase (reversible) | 2 D-Alanine + ATP <=> ADP + D-Alanyl-D-alanine + H+ + Phosphate | cytosol | 6.3.2.4 | WP_016183604.1 | -
UGMDDS: UDP-N-acetylmuramoyl-L-alanyl-D-glutamyl-meso-2,6-diaminopimeloyl-D-alanyl-D-alanine synthetase | D-Alanyl-D-alanine + ATP + UDP-N-acetylmuramoyl-L-alanyl-D-gamma-glutamyl-meso-2,6-diaminopimelate => ADP + H+ + Phosphate + UDP-N-acetylmuramoyl-L-alanyl-D-glutamyl-meso-2,6-diaminopimeloyl-D-alanyl-D-alanine | cytosol | 6.3.2.10 | WP_016183603.1 | -
PAPPT3: Phospho-N-acetylmuramoyl-pentapeptide-transferase (meso-2,6-diaminopimelate) | Undecaprenyl phosphate + UDP-N-acetylmuramoyl-L-alanyl-D-glutamyl-meso-2,6-diaminopimeloyl-D-alanyl-D-alanine => Undecaprenyl-diphospho-N-acetylmuramoyl-L-alanyl-D-glutamyl-meso-2,6-diaminopimeloyl-D-alanyl-D-alanine + UMP | cytosol | 2.7.8.13 | WP_016183294.1 | -
UAGPT3: UDP-N-acetylglucosamine-N-acetylmuramyl-(pentapeptide)pyrophosphoryl-undecaprenol N-acetylglucosamine transferase | UDP-N-acetyl-D-glucosamine + Undecaprenyl-diphospho-N-acetylmuramoyl-L-alanyl-D-glutamyl-meso-2,6-diaminopimeloyl-D-alanyl-D-alanine => H+ + Undecaprenyl-diphospho-N-acetylmuramoyl-(N-acetylglucosamine)-L-ala-D-glu-meso-2,6-diaminopimeloyl-D-ala-D-ala + UDP | cytosol | 2.4.1.227 | WP_016183292.1 | -
FACOAE140: Fatty-acid-CoA thioesterase (tetradecanoate) | H2O + Tetradecanoyl-CoA (n-C14:0CoA) => CoA + H+ + Tetradecanoate (n-C14:0) | cytosol | 3.1.2.2 | WP_016183024.1 | -
FACOAL141t2pp: Fatty-acid-CoA ligase (tetradecenoate transport via vectoral Co-A coupling) | ATP [cytosol] + CoA [cytosol] + H+ [periplasm] + Tetradecenoate (n-C14:1) [periplasm] => AMP [cytosol] + H+ [cytosol] + Diphosphate [cytosol] + Tetradecenoyl-CoA (n-C14:1CoA) [cytosol] | several | - | - | -
FACOAE141: Fatty-acid-CoA thioesterase (tetradecenoate) | H2O + Tetradecenoyl-CoA (n-C14:1CoA) => CoA + H+ + Tetradecenoate (n-C14:1) | cytosol | - | - | -
FACOAL161t2pp: Fatty-acid-CoA ligase (hexadecenoate transport via vectoral Co-A coupling) | ATP [cytosol] + CoA [cytosol] + H+ [periplasm] + Hexadecenoate (n-C16:1) [periplasm] => AMP [cytosol] + H+ [cytosol] + Hexadecenoyl-CoA (n-C16:1CoA) [cytosol] + Diphosphate [cytosol] | several | - | - | -
FACOAE161: Fatty-acid-CoA thioesterase (hexadecenoate) | H2O + Hexadecenoyl-CoA (n-C16:1CoA) => CoA + H+ + Hexadecenoate (n-C16:1) | cytosol | - | WP_016183024.1 | -
FACOAL181t2pp: Fatty-acid-CoA ligase (octadecenoate transport via vectoral Co-A coupling) | ATP [cytosol] + CoA [cytosol] + H+ [periplasm] + Octadecenoate (n-C18:1) [periplasm] => AMP [cytosol] + H+ [cytosol] + Octadecenoyl-CoA (n-C18:1CoA) [cytosol] + Diphosphate [cytosol] | several | - | - | -
G1PACT: Glucosamine-1-phosphate N-acetyltransferase | Acetyl-CoA + D-Glucosamine 1-phosphate => N-Acetyl-D-glucosamine 1-phosphate + CoA + H+ | cytosol | 2.3.1.157 | WP_016184070.1 | -
UAGDP: UDP-N-acetylglucosamine diphosphorylase | N-Acetyl-D-glucosamine 1-phosphate + H+ + UTP => Diphosphate + UDP-N-acetyl-D-glucosamine | cytosol | 2.7.7.23 | WP_016184070.1 | -
UAGCVT: UDP-N-acetylglucosamine 1-carboxyvinyltransferase | Phosphoenolpyruvate + UDP-N-acetyl-D-glucosamine => Phosphate + UDP-N-acetyl-3-O-(1-carboxyvinyl)-D-glucosamine | cytosol | 2.5.1.7 | WP_016182203.1 or WP_016182328.1 | -
UAPGR: UDP-N-acetylenolpyruvoylglucosamine reductase | H+ + NADPH + UDP-N-acetyl-3-O-(1-carboxyvinyl)-D-glucosamine => NADP+ + UDP-N-acetylmuramate | cytosol | 1.3.1.98 | WP_016182247.1 | -
UAMAS: UDP-N-acetylmuramoyl-L-alanine synthetase | L-Alanine + ATP + UDP-N-acetylmuramate => ADP + H+ + Phosphate + UDP-N-acetylmuramoyl-L-alanine | cytosol | 6.3.2.8 | WP_016182545.1 | -
UAMAGS: UDP-N-acetylmuramoyl-L-alanyl-D-glutamate synthetase | ATP + D-Glutamate + UDP-N-acetylmuramoyl-L-alanine => ADP + H+ + Phosphate + UDP-N-acetylmuramoyl-L-alanyl-D-glutamate | cytosol | 6.3.2.9 | WP_016183293.1 | -
UAAGDS: UDP-N-acetylmuramoyl-L-alanyl-D-glutamyl-meso-2,6-diaminopimelate synthetase | Meso-2,6-Diaminoheptanedioate + ATP + UDP-N-acetylmuramoyl-L-alanyl-D-glutamate => ADP + H+ + Phosphate + UDP-N-acetylmuramoyl-L-alanyl-D-gamma-glutamyl-meso-2,6-diaminopimelate | cytosol | 6.3.2.13 | WP_016184412.1 or WP_016184479.1 | -
G1PCTYT: Alpha-D-glucose cytidylyltransferase | CTP + D-Glucose 1-phosphate + H+ <=> Diphosphate + CDP-glucose | cytosol | 2.7.7.33 | - | -
CDPGLC46DH: CDP glucose 4 6 dehydratase | CDP-glucose => H2O + CDP-4-dehydro-6-deoxy-D-glucose | cytosol | 4.2.1.45 | - | -
CDP4D6DGLCRx: CDP 4 dehydro 6 deoxyglucose reductase | H+ + NADH + CDP-4-dehydro-6-deoxy-D-glucose => H2O + NAD+ + CDP-4-dehydro-3-6-dideoxy-D-glucose | cytosol | - | - | -
CDPABEQS: CDP abequose synthase | H+ + NADH + CDP-4-dehydro-3-6-dideoxy-D-glucose => NAD+ + CDP-abequose | cytosol | - | - | -
UDCPAT: Abequosyl transferase | CDP-abequose + Undecaprenyl diphosphate galactose-rhamnose-mannose => CDP + H+ + Undecaprenyl diphosphate galactose-rhamnose-mannose-abequose | cytosol | - | - | -
OACT: O-antigen Acetyl-Transferase | Acetyl-CoA + Undecaprenyl diphosphate galactose-rhamnose-mannose-abequose => CoA + Undecaprenyl diphosphate galactose-rhamnose-mannose-abequose-acetyl | cytosol | - | - | -
G1PTT: Glucose-1-phosphate thymidylyltransferase | DTTP + D-Glucose 1-phosphate + H+ => DTDPglucose + Diphosphate | cytosol | 2.7.7.24 | WP_016183086.1 | -
TDPGDH: DTDPglucose 4,6-dehydratase | DTDPglucose => DTDP-4-dehydro-6-deoxy-D-glucose + H2O | cytosol | 4.2.1.46 | WP_016183084.1 | -
TDPDRE: DTDP-4-dehydrorhamnose 3,5-epimerase | DTDP-4-dehydro-6-deoxy-D-glucose => DTDP-4-dehydro-6-deoxy-L-mannose | cytosol | 5.1.3.13 | WP_016183085.1 | -
TDPDRR: DTDP-4-dehydrorhamnose reductase | DTDP-4-dehydro-6-deoxy-L-mannose + H+ + NADPH => DTDP-L-rhamnose + NADP+ | cytosol | 1.1.1.133 | WP_016183083.1 | -
UDCPRT: Rhamnosyl transferase | DTDP-L-rhamnose + Undecaprenyl diphosphate galactose => DTDP + H+ + Undecaprenyl diphosphate galactose-rhamnose | cytosol | - | - | -
UDCPMT: Mannosyl transferase | GDP-D-mannose + Undecaprenyl diphosphate galactose-rhamnose => GDP + H+ + Undecaprenyl diphosphate galactose-rhamnose-mannose | cytosol | - | - | -
GALUi: UTP-glucose-1-phosphate uridylyltransferase (irreversible) | D-Glucose 1-phosphate + H+ + UTP => Diphosphate + UDPglucose | cytosol | 2.7.7.9 | WP_016182362.1 or WP_016183431.1 | -
UDPGD: UDPglucose 6-dehydrogenase | H2O + 2 NAD+ + UDPglucose => 3 H+ + 2 NADH + UDP-D-glucuronate | cytosol | 1.1.1.22 | WP_016183441.1 | -
GF6PTA: Glutamine-fructose-6-phosphate transaminase | D-Fructose 6-phosphate + L-Glutamine => D-Glucosamine 6-phosphate + L-Glutamate | cytosol | 2.6.1.16 | WP_016182965.1 | -
PGAMT: Phosphoglucosamine mutase | D-Glucosamine 1-phosphate <=> D-Glucosamine 6-phosphate | cytosol | 5.4.2.10 | WP_016182969.1 | -
GLUR: Glutamate racemase | D-Glutamate <=> L-Glutamate | cytosol | 5.1.1.3 | WP_016182673.1 | -
MAN1PT2: Mannose-1-phosphate guanylyltransferase (GDP) | GDP + H+ + D-Mannose 1-phosphate => GDP-D-mannose + Phosphate | cytosol | 2.7.7.22 | WP_016183468.1 | -
MDDCP5ex: Murein D,D-carboxypeptidase (murein5p3p) (periplasm) | H2O + Two linked disacharide pentapeptide and tripeptide murein units (uncrosslinked, middle of chain) => D-Alanine + Two linked disacharide tetrapeptide and tripeptide murein units (uncrosslinked, middle of chain) | extracellular space | 3.4.16.4 | WP_016182411.1 | -
MI1PP: Myo-inositol 1-phosphatase | H2O + 1D-myo-Inositol 1-phosphate => Myo-Inositol + Phosphate | cytosol | 3.1.3.25 | WP_016182529.1 | -
MPTGex: Murein polymerizing transglycosylase | 2 Undecaprenyl-diphospho-N-acetylmuramoyl-(N-acetylglucosamine)-L-ala-D-glu-meso-2,6-diaminopimeloyl-D-ala-D-ala => 2 H+ + Two linked disacharide pentapeptide murein units (uncrosslinked, middle of chain) + 2 Undecaprenyl diphosphate | extracellular space | - | WP_018451790.1 | -
MCTP1Aex: Murein crosslinking transpeptidase 1A:(A2pm->D-ala) (periplasm) | Two linked disacharide pentapeptide murein units (uncrosslinked, middle of chain) => D-Alanine + Two disacharide linked murein units, pentapeptide crosslinked tetrapeptide (A2pm->D-ala) (middle of chain) | extracellular space | - | WP_018451790.1 | -
MDDCP1ex: Murein D,D-carboxypeptidase (murein5px4p) (periplasm) | H2O + Two disacharide linked murein units, pentapeptide crosslinked tetrapeptide (A2pm->D-ala) (middle of chain) => D-Alanine + Two disacharide linked murein units, tetrapeptide corsslinked tetrapeptide (A2pm->D-ala) (middle of chain) | extracellular space | 3.4.16.4 | WP_016182411.1 | -
MCTP1Bex: Murein crosslinking transpeptidase 1B:(A2pm->A2pm) (periplasm) | Two linked disacharide pentapeptide murein units (uncrosslinked, middle of chain) => D-Alanyl-D-alanine + Two disacharide linked murein units, pentapeptide corsslinked tripeptide (A2pm->A2pm) (middle of chain) | extracellular space | - | WP_018451790.1 | -
MDDCP3ex: Murein D,D-carboxypeptidase (murein5p5p) (periplasm) | H2O + Two linked disacharide pentapeptide murein units (uncrosslinked, middle of chain) => D-Alanine + Two linked disacharide pentapeptide and tetrapeptide murein units (uncrosslinked, middle of chain) | extracellular space | 3.4.16.4 | WP_016182411.1 | -
MDDCP4ex: Murein D,D-carboxypeptidase (murein5p4p) (periplasm) | H2O + Two linked disacharide pentapeptide and tetrapeptide murein units (uncrosslinked, middle of chain) => D-Alanine + Two linked disacharide tetrapeptide murein units (uncrosslinked, middle of chain) | extracellular space | 3.4.16.4 | WP_016182411.1 | -
MPTG2ex: Murein polymerizing transglycosylase 2 (three linked units) | Two linked disacharide pentapeptide murein units (uncrosslinked, middle of chain) + Undecaprenyl-diphospho-N-acetylmuramoyl-(N-acetylglucosamine)-L-ala-D-glu-meso-2,6-diaminopimeloyl-D-ala-D-ala => H+ + Three linked disacharide pentapeptide murein units (uncrosslinked, middle of chain) + Undecaprenyl diphosphate | extracellular space | - | WP_018451790.1 | -
MCTP2Aex: Murein crosslinking transpeptidase 1A:(A2pm->D-ala) (periplasm) | Three linked disacharide pentapeptide murein units (uncrosslinked, middle of chain) => 2 D-Alanine + Three disacharide linked murein units (pentapeptide crosslinked tetrapeptide (A2pm->D-ala) tetrapeptide corsslinked tetrapeptide (A2pm->D-ala)) (middle of chain) | extracellular space | - | WP_018451790.1 | -
MDDCP2ex: Murein D,D-carboxypeptidase (murein5px4px4p) (periplasm) | H2O + Three disacharide linked murein units (pentapeptide crosslinked tetrapeptide (A2pm->D-ala) tetrapeptide corsslinked tetrapeptide (A2pm->D-ala)) (middle of chain) => D-Alanine + Three disacharide linked murein units (tetrapeptide crosslinked tetrapeptide (A2pm->D-ala) & tetrapeptide corsslinked tetrapeptide (A2pm->D-ala)) (middle of chain) | extracellular space | 3.4.16.4 | WP_016182411.1 | -
UDCPDPex: Undecaprenyl-diphosphatase (periplasm) | H2O + Undecaprenyl diphosphate => H+ + Phosphate + Undecaprenyl phosphate | extracellular space | - | WP_016182822.1 | -
UDCPDP: Undecaprenyl-diphosphatase | H2O + Undecaprenyl diphosphate => H+ + Phosphate + Undecaprenyl phosphate | cytosol | - | WP_016182822.1 | -
UDCPGT: Undecaprenol-phosphate galactosephosphotransferase | 2 H+ + Undecaprenyl phosphate + UDPgalactose => UMP + Undecaprenyl diphosphate galactose | cytosol | - | - | -